Folate transport and metabolism - Pimelobacter simplex
KEGG pathway psim04981
Organism: Pimelobacter simplex (Prokaryotes > Bacteria > Actinomycetota > Pimelobacter)
Projected from a reference pathway through KEGG orthologs, so not all of it need apply to this organism.
Class: Organismal Systems > Digestive system

Genes:
KR76_15650: dihydrofolate reductase [K00287; EC 1.5.1.3]
KR76_13275: 5-methyltetrahydrofolate--homocysteine methyltransferase [K00548; EC 2.1.1.13]
KR76_15655: Thymidylate synthase [K00560; EC 2.1.1.45]
KR76_05050: 5-formyltetrahydrofolate cyclo-ligase [K01934; EC 6.3.3.2]
